A KEGG organism pathway
Organism: Rhodococcus globerulus (Prokaryotes > Bacteria > Actinomycetota > Rhodococcus)
The steps and any description are KEGG's general ones. This genome's genes are matched to them by orthology.

[Reaction sequence 1]
Step 1: L-Glutamate => N-Acetyl-L-glutamate. Acetyl-CoA + L-Glutamate <=> CoA + N-Acetyl-L-glutamate (R00259, EC 2.3.1.1). Catalysed by amino-acid N-acetyltransferase: KYT97_01240; glutamate N-acetyltransferase / amino-acid N-acetyltransferase: argJ (KYT97_05130); N-acetylglutamate synthase: KYT97_11140.
Step 2: N-Acetyl-L-glutamate => N-Acetyl-L-glutamate 5-phosphate. ATP + N-Acetyl-L-glutamate <=> ADP + N-Acetyl-L-glutamate 5-phosphate (R02649, EC 2.7.2.8). Catalysed by acetylglutamate kinase: argB (KYT97_05125).
Step 3: N-Acetyl-L-glutamate 5-phosphate => N-Acetyl-L-glutamate 5-semialdehyde. N-Acetyl-L-glutamate 5-semialdehyde + Orthophosphate + NADP+ <=> N-Acetyl-L-glutamate 5-phosphate + NADPH + H+ (R03443, EC 1.2.1.38). Catalysed by N-acetyl-gamma-glutamyl-phosphate reductase: argC (KYT97_05135).
Step 4: N-Acetyl-L-glutamate 5-semialdehyde => N-Acetylornithine. N-Acetylornithine + 2-Oxoglutarate <=> N-Acetyl-L-glutamate 5-semialdehyde + L-Glutamate (R02283, EC 2.6.1.11). Catalysed by acetylornithine/N-succinyldiaminopimelate aminotransferase: KYT97_05120.
Step 5: N-Acetylornithine <=> L-Ornithine. N-Acetylornithine + L-Glutamate <=> L-Ornithine + N-Acetyl-L-glutamate (R02282, EC 2.3.1.35). Catalysed by glutamate N-acetyltransferase / amino-acid N-acetyltransferase: argJ.

[Reaction sequence 2]
Step 1: Carbamoyl phosphate + L-Ornithine => L-Citrulline. Carbamoyl phosphate + L-Ornithine <=> Orthophosphate + L-Citrulline (R01398, EC 2.1.3.3). Catalysed by ornithine carbamoyltransferase: argF (KYT97_05115).
Step 2: L-Citrulline + L-Aspartate => N-(L-Arginino)succinate. ATP + L-Citrulline + L-Aspartate <=> AMP + Diphosphate + N-(L-Arginino)succinate (R01954, EC 6.3.4.5). Catalysed by argininosuccinate synthase: KYT97_05105.
Step 3: N-(L-Arginino)succinate => L-Arginine + Fumarate. N-(L-Arginino)succinate <=> Fumarate + L-Arginine (R01086, EC 4.3.2.1). Catalysed by argininosuccinate lyase: argH (KYT97_05100).

[Reaction sequence 3 (genes listed for only part of it)]
Step 1: Ammonia => L-Glutamine. ATP + L-Glutamate + Ammonia <=> ADP + Orthophosphate + L-Glutamine (R00253, EC 6.3.1.2). Catalysed by glutamine synthetase: glnA (KYT97_06805), KYT97_15605, glnT (KYT97_17295), KYT97_25335, KYT97_26400.
Step 2: L-Glutamine => Carbamoyl phosphate. 2 ATP + L-Glutamine + HCO3- + H2O <=> 2 ADP + Orthophosphate + L-Glutamate + Carbamoyl phosphate (R00575, EC 6.3.5.5). Catalysed by carbamoyl-phosphate synthase large subunit: carB (KYT97_03140); carbamoyl-phosphate synthase small subunit: carA (KYT97_03135).
Step 3: Carbamoyl phosphate => L-Citrulline. Reaction R01398 (argF), as in step 1 of reaction sequence 2.
Step 4: L-Citrulline => N-(L-Arginino)succinate. Reaction R01954 (KYT97_05105), as in step 2 of reaction sequence 2.
Step 5: N-(L-Arginino)succinate => L-Arginine. Reaction R01086 (argH), as in step 3 of reaction sequence 2.
Step 6: L-Arginine => CO2 + Ammonia. Reaction R13308. No gene is listed for this step.

[Further reactions]
  L-Glutamate <=> Ammonia. L-Glutamate + NAD+ + H2O <=> 2-Oxoglutarate + Ammonia + NADH + H+ (R00243, EC 1.4.1.2, 1.4.1.3). Catalysed by glutamate dehydrogenase (NAD(P)+): KYT97_19975; glutamate dehydrogenase: KYT97_26290.
  L-Glutamate <=> Ammonia. L-Glutamate + NADP+ + H2O <=> 2-Oxoglutarate + Ammonia + NADPH + H+ (R00248, EC 1.4.1.3, 1.4.1.4). Catalysed by glutamate dehydrogenase (NAD(P)+): KYT97_19975; glutamate dehydrogenase (NADP+): gdhA (KYT97_26410).
  L-Arginine <=> L-Citrulline. L-Arginine + H2O <=> L-Citrulline + Ammonia (R00552, EC 3.5.3.6). Catalysed by arginine deiminase: arcA (KYT97_29080).
  L-Arginine <=> L-Citrulline. 2 L-Arginine + 3 Reduced flavodoxin + 4 Oxygen <=> 2 L-Citrulline + 2 Nitric oxide + 3 Oxidized flavodoxin + 4 H2O (R11711, EC 1.14.14.47). Catalysed by nitric-oxide synthase, bacterial: KYT97_11625.
  L-Glutamine => Ammonia. L-Glutamine + H2O <=> L-Glutamate + Ammonia (R00256, EC 3.5.1.2, 6.3.5.5). Catalysed by glutaminase: glsA (KYT97_01725); carbamoyl-phosphate synthase large subunit: carB; carbamoyl-phosphate synthase small subunit: carA; phosphoribosylformylglycinamidine synthase subunit PurQ / glutaminase: purQ (KYT97_24860).
  Urea <=> Urea-1-carboxylate. ATP + Urea + HCO3- <=> ADP + Orthophosphate + Urea-1-carboxylate (R00774, EC 6.3.4.6). Catalysed by urea/guanidine carboxylase: KYT97_02335.
  Urea-1-carboxylate => CO2. Urea-1-carboxylate + H2O <=> 2 CO2 + 2 Ammonia (R00005, EC 3.5.1.54). Catalysed by allophanate hydrolase: atzF (KYT97_02340).
  Urea => Ammonia + HCO3-. Urea + 2 H2O <=> HCO3- + 2 Ammonia (R13420, EC 3.5.1.5). Catalysed by urease subunit alpha: KYT97_20925, KYT97_25100; urease subunit beta: KYT97_20920, ureB (KYT97_25095); urease subunit gamma: KYT97_20915, KYT97_25090.
  2-Oxoglutarate => L-Glutamate. L-Alanine + 2-Oxoglutarate <=> Pyruvate + L-Glutamate (R00258, EC 2.6.1.2). Catalysed by alanine-synthesizing transaminase: KYT97_11900.
  2-Oxoglutarate => L-Glutamate. L-Aspartate + 2-Oxoglutarate <=> Oxaloacetate + L-Glutamate (R00355, EC 2.6.1.1). Catalysed by aspartate aminotransferase: KYT97_21010.

Name of this pathway: Arginine biosynthesis - Rhodococcus globerulus
KEGG pathway rgo00220
Class: Metabolism > Amino acid metabolism

[Modules complete in this genome]
  Ornithine biosynthesis, glutamate => ornithine (M00028)
  Arginine biosynthesis, ornithine => arginine (M00844)
